RNA processing > organelle machinery > RNA modification > C-to-U RNA editing > PPR-type RNA editing factor activities > RNA editing factor (MEF10)
Gossypium hirsutum, MapMan bin assignment (PLAZA 5.0)

Identifier: 16.11.3.3.4.8
Parent bin: RNA processing > organelle machinery > RNA modification > C-to-U RNA editing > PPR-type RNA editing factor activities

Genes assigned to this bin (1):
- Gohir.A09G139700
